Lipopolysaccharide biosynthesis - Flavobacterium arcticum
KEGG pathway fat00540
Organism: Flavobacterium arcticum (Prokaryotes > Bacteria > Bacteroidota > Flavobacterium)
The steps and any description are KEGG's general ones. This genome's genes are matched to them by orthology.
Class: Metabolism > Glycan biosynthesis and metabolism

[KDO2-lipid A biosynthesis, Raetz pathway, LpxL-LpxM type (module M00060, partly present)]
(1) UDP-N-acetyl-alpha-D-glucosamine => UDP-3-O-(3-hydroxytetradecanoyl)-N-acetylglucosamine. (3R)-3-Hydroxytetradecanoyl-[acyl-carrier protein] + UDP-N-acetyl-alpha-D-glucosamine <=> Acyl-carrier protein + UDP-3-O-(3-hydroxytetradecanoyl)-N-acetylglucosamine (R04567, EC 2.3.1.129). Catalysed by UDP-N-acetylglucosamine acyltransferase: DVK85_10285.
(2) UDP-3-O-(3-hydroxytetradecanoyl)-N-acetylglucosamine => UDP-3-O-(3-hydroxytetradecanoyl)-D-glucosamine. UDP-3-O-(3-hydroxytetradecanoyl)-N-acetylglucosamine + H2O <=> UDP-3-O-(3-hydroxytetradecanoyl)-D-glucosamine + Acetate (R04587, EC 3.5.1.108). Catalysed by UDP-3-O-[3-hydroxymyristoyl] N-acetylglucosamine deacetylase / 3-hydroxyacyl-[acyl-carrier-protein] dehydratase: DVK85_10290.
(3) UDP-3-O-(3-hydroxytetradecanoyl)-D-glucosamine => UDP-2,3-bis(3-hydroxytetradecanoyl)glucosamine. UDP-3-O-(3-hydroxytetradecanoyl)-D-glucosamine + (3R)-3-Hydroxytetradecanoyl-[acyl-carrier protein] <=> UDP-2,3-bis(3-hydroxytetradecanoyl)glucosamine + Acyl-carrier protein (R04550, EC 2.3.1.191). Catalysed by UDP-3-O-[3-hydroxymyristoyl] glucosamine N-acyltransferase: DVK85_10275, lpxD (DVK85_10295).
(4) UDP-2,3-bis(3-hydroxytetradecanoyl)glucosamine => Lipid X. UDP-2,3-bis(3-hydroxytetradecanoyl)glucosamine + H2O <=> UMP + Lipid X (R04549, EC 3.6.1.54). Catalysed by UDP-2,3-diacylglucosamine hydrolase: DVK85_04960.
(5) UDP-2,3-bis(3-hydroxytetradecanoyl)glucosamine + Lipid X => Lipid A disaccharide. UDP-2,3-bis(3-hydroxytetradecanoyl)glucosamine + Lipid X <=> UDP + Lipid A disaccharide (R04606, EC 2.4.1.182). Catalysed by lipid-A-disaccharide synthase: DVK85_03525.
(6) Lipid A disaccharide => 2,3,2'3'-Tetrakis(3-hydroxytetradecanoyl)-D-glucosaminyl-1,6-beta-D-glucosamine 1,4'-bisphosphate. ATP + Lipid A disaccharide <=> ADP + 2,3,2'3'-Tetrakis(3-hydroxytetradecanoyl)-D-glucosaminyl-1,6-beta-D-glucosamine 1,4'-bisphosphate (R04657, EC 2.7.1.130). Catalysed by tetraacyldisaccharide 4'-kinase: lpxK (DVK85_00120).
(7) 2,3,2'3'-Tetrakis(3-hydroxytetradecanoyl)-D-glucosaminyl-1,6-beta-D-glucosamine 1,4'-bisphosphate => 3-Deoxy-D-manno-octulosonyl-lipid IV(A). 2,3,2'3'-Tetrakis(3-hydroxytetradecanoyl)-D-glucosaminyl-1,6-beta-D-glucosamine 1,4'-bisphosphate + CMP-3-deoxy-D-manno-octulosonate <=> 3-Deoxy-D-manno-octulosonyl-lipid IV(A) + CMP (R04658, EC 2.4.99.12). Catalysed by 3-deoxy-D-manno-octulosonic-acid transferase: DVK85_08040.
(8) 3-Deoxy-D-manno-octulosonyl-lipid IV(A) => KDO2-lipid IVA. 3-Deoxy-D-manno-octulosonyl-lipid IV(A) + CMP-3-deoxy-D-manno-octulosonate <=> KDO2-lipid IVA + CMP (R05074, EC 2.4.99.13). Catalysed by 3-deoxy-D-manno-octulosonic-acid transferase: DVK85_08040.
(9) KDO2-lipid IVA => Lauroyl-KDO2-lipid IV(A). Dodecanoyl-[acyl-carrier protein] + KDO2-lipid IVA <=> Lauroyl-KDO2-lipid IV(A) + Acyl-carrier protein (R05146, EC 2.3.1.241). Catalysed by Kdo2-lipid IVA lauroyltransferase/acyltransferase: DVK85_11680.
(10) Lauroyl-KDO2-lipid IV(A) => KDO2-lipid A. Reaction R05075. No gene is listed for this step.

[Further reactions]
  4'-Dephosphorylated 1-PEtN-KDO-lipid A => H. pylori KDO-lipid A. 4'-Dephosphorylated 1-PEtN-KDO-lipid A + H2O <=> H. pylori KDO-lipid A + (R)-3-(Tetradecanoyloxy)hexadecanoic acid (R12204, EC 3.1.1.-). Catalysed by lipid A 3-O-deacylase: DVK85_04865.
  KDO2-lipid A => 3'-O-Deacylated KDO2-lipid A. KDO2-lipid A + H2O <=> 3'-O-Deacylated KDO2-lipid A + (R)-3-(Tetradecanoyloxy)tetradecanoic acid (R12196, EC 3.1.1.-). Catalysed by lipid A 3-O-deacylase: DVK85_04865.
  D-Arabinose 5-phosphate => 3-Deoxy-D-manno-octulosonate 8-phosphate. 3-Deoxy-D-manno-octulosonate 8-phosphate + Orthophosphate <=> Phosphoenolpyruvate + D-Arabinose 5-phosphate + H2O (R03254, EC 2.5.1.55). Catalysed by 2-dehydro-3-deoxyphosphooctonate aldolase (KDO 8-P synthase): DVK85_11770.
  3-Deoxy-D-manno-octulosonate 8-phosphate => 3-Deoxy-D-manno-octulosonate. 3-Deoxy-D-manno-octulosonate 8-phosphate + H2O <=> 3-Deoxy-D-manno-octulosonate + Orthophosphate (R03350, EC 3.1.3.45). Catalysed by 3-deoxy-D-manno-octulosonate 8-phosphate phosphatase (KDO 8-P phosphatase): DVK85_10800.
  3-Deoxy-D-manno-octulosonate => CMP-3-deoxy-D-manno-octulosonate. CTP + 3-Deoxy-D-manno-octulosonate <=> Diphosphate + CMP-3-deoxy-D-manno-octulosonate (R03351, EC 2.7.7.38). Catalysed by 3-deoxy-manno-octulosonate cytidylyltransferase (CMP-KDO synthetase): kdsB (DVK85_09950).
  Octadecanoyl-[acyl-carrier protein] + H. pylori KDO2-lipid IVA <=> Stearoyl-KDO2-lipid IVA + Acyl-carrier protein (R12193, EC 2.3.1.-). Catalysed by Kdo2-lipid IVA lauroyltransferase/acyltransferase: DVK85_11680.
  D-Arabinose 5-phosphate <=> D-Ribulose 5-phosphate (R01530, EC 5.3.1.13). Catalysed by arabinose-5-phosphate isomerase: DVK85_02370.
  3-Deoxy-D-manno-octulosonyl-lipid IV(A) + CMP-3-deoxy-D-manno-octulosonate <=> Di[3-deoxy-D-manno-octulosonyl]-lipid IV(A) + CMP (R06285, EC 2.4.99.13). Catalysed by 3-deoxy-D-manno-octulosonic-acid transferase: DVK85_08040.

[Other genes on the map]
  DVK85_12360: glycosyltransferase [K02843; EC 2.4.99.24]
  DVK85_06285: lipopolysaccharide heptosyltransferase family protein [K02849; EC 2.4.99.25]
